Purine biosynthesis in Candidatus Melainabacteria bacterium MEL.A1

Genome GCA_001765415.1 (Other_Bacteria); 5 of 20 orthologous groups present.

- PurD, Phosphoribosylamine-glycine ligase (COG0151; EC 6.3.4.13): BHV42_01895 (AOR38021.1, 414 aa)
  5-phospho-beta-D-ribosylamine + glycine + ATP = N(1)-(5-phospho-beta-D-ribosyl)glycinamide + ADP + phosphate + H(+)
- PurN, Folate-dependent phosphoribosylglycinamide formyltransferase (COG0299; EC 2.1.2.2): BHV42_00935 (AOR37840.1, 198 aa)
  N(1)-(5-phospho-beta-D-ribosyl)glycinamide + (6R)-10-formyltetrahydrofolate = N(2)-formyl-N(1)-(5-phospho-beta-D-ribosyl)glycinamide + (6S)-5,6,7,8-tetrahydrofolate + H(+)
- PurB, Adenylosuccinate lyase (COG0015; EC 4.3.2.2): BHV42_06610 (AOR38902.1, 431 aa)
  (1) N(6)-(1,2-dicarboxyethyl)-AMP = fumarate + AMP. (2) (2S)-2-[5-amino-1-(5-phospho-beta-D-ribosyl)imidazole-4-carboxamido]succinate = 5-amino-1-(5-phospho-beta-D-ribosyl)imidazole-4-carboxamide + fumarate
- PurH, Phosphoribosylaminoimidazolecarboxamide formyltransferase (AICAR transformylase) (COG0138; EC 2.1.2.3): BHV42_03670 (AOR38351.1, 501 aa)
  (6R)-10-formyltetrahydrofolate + 5-amino-1-(5-phospho-beta-D-ribosyl)imidazole-4-carboxamide = 5-formamido-1-(5-phospho-D-ribosyl)imidazole-4-carboxamide + (6S)-5,6,7,8-tetrahydrofolate
- PurA, Adenylosuccinate synthase (COG0104; EC 6.3.4.4): BHV42_02290 (AOR38093.1, 424 aa)
  IMP + L-aspartate + GTP = N(6)-(1,2-dicarboxyethyl)-AMP + GDP + phosphate + 2 H(+)
Not found in this genome: PurF (COG0034), PurT (COG0027), PurU (COG0788), PurL1 (COG0046), PurL2 (COG0047), PurS (COG1828), PurM (COG0150), PurK (COG0026), PurE (COG0041), PurC (COG0152), PurP (COG1759), PurO (COG3363), GuaB (COG0516), GuaA1 (COG0518), GuaA2 (COG0519)
